Organism: Setaria viridis
Source: MapMan bin assignment (PLAZA 5.0)

Genes assigned to this bin (4):
LOC117850419 LOC117857817 LOC117857631 LOC140222935

MapMan bin: Protein modification > targeting peptide maturation > mitochondrion > MPP mitochondrial signal peptidase heterodimer > subunit alpha
Identifier: 18.11.2.2.1
Parent bin: Protein modification > targeting peptide maturation > mitochondrion > MPP mitochondrial signal peptidase heterodimer
